Methionine biosynthesis in Candidatus Bipolaricaulis anaerobius

Genome GCF_900465355.1 (Other_Bacteria); 1 of 10 orthologous groups present.

- MetK, S-adenosylmethionine synthetase (COG0192; EC 2.5.1.6): BARAN1_RS04945 (WP_122031791.1, 384 aa)
Not found in this genome: ThrA (COG0460), MetA (COG1897), MetC (COG0626), MET2 (COG2021), MET17 (COG2873), MetE (COG0620), MetH1 (COG0646), MetH2 (COG1410), MetK2 (COG1812)
